Organism: Miscanthus sinensis
Source: MapMan bin assignment (PLAZA 5.0)

Genes assigned to this bin (2):
- Misin16G189100
- Misin17G189100

MapMan bin: Cell cycle organisation > mitosis and meiosis > meiotic recombination > meiotic crossover > class I interference-sensitive crossover pathway > MSH4-MSH5 Holliday junction stabilizing heterodimer > component MSH5
Identifier: 13.3.5.5.1.2.2
Parent bin: Cell cycle organisation > mitosis and meiosis > meiotic recombination > meiotic crossover > class I interference-sensitive crossover pathway > MSH4-MSH5 Holliday junction stabilizing heterodimer
